Tetrahydrofolate interconversion in Strigops habroptila

Class: One-carbon metabolism. Proteins placed by automatic annotation (unreviewed entries).

Member: glycine hydroxymethyltransferase (EC 2.1.2.1). Genes: SHMT1 (A0A672UJ51), SHMT2 (A0A672UVZ6)
  (6R)-5,10-methylene-5,6,7,8-tetrahydrofolate + glycine + H2O = (6S)-5,6,7,8-tetrahydrofolate + L-serine [RHEA:15481]
Member: methylenetetrahydrofolate reductase (NADPH) (EC 1.5.1.53); methylenetetrahydrofolate reductase [NAD(P)H] (EC 1.5.1.20). Genes: MTHFR (A0A672U311)
  (6S)-5-methyl-5,6,7,8-tetrahydrofolate + NADP(+) = (6R)-5,10-methylene-5,6,7,8-tetrahydrofolate + NADPH + H(+) [RHEA:19817]
Member: methenyltetrahydrofolate cyclohydrolase (EC 3.5.4.9); formate--tetrahydrofolate ligase (EC 6.3.4.3). Genes: MTHFD1 (A0A672UB41)
  (6R)-5,10-methenyltetrahydrofolate + H2O = (6R)-10-formyltetrahydrofolate + H(+) [RHEA:23700]
  (6S)-5,6,7,8-tetrahydrofolate + formate + ATP = (6R)-10-formyltetrahydrofolate + ADP + phosphate [RHEA:20221]
Other members. Genes: MTHFD1L (A0A672V2E7)
